One subsystem of Gut microbiome atlas model msp_0322, a genome-scale metabolic model of unclassified Ruminococcus (metagenomic species pangenome msp_0322): 3 reactions.
The model file names no subsystems; reactions are grouped by the subsystem or pathway that their identifiers have in BiGG, VMH, KEGG or MetaCyc, so a group may be only a fragment of its pathway.

- Phosphate + Acetyl-CoA + H+ ⇌ CoA + Acetylphosphate in the cytosol. Acetyl-CoA:orthophosphate acetyltransferase (EC 2.3.1.8), no gene assigned.
- ADP + Acetylphosphate → ATP + Acetate + H+ in the cytosol. ATP:acetate phosphotransferase (EC 2.7.2.1, 2.7.2.15), no gene assigned.
- H2O + NAD + 3-Sulfinoalanine → NADH + H+ + L-Cysteate in the cytosol. rxn01758, no gene assigned.

Subsystem: Taurine and hypotaurine metabolism